D-glycero-D-manno-heptose 7-phosphate biosynthesis in Methanotorris igneus Kol 5

Class: Carbohydrate biosynthesis. Proteins placed by automatic annotation (unreviewed entries).

Sub-pathway: D-glycero-alpha-D-manno-heptose 7-phosphate and D-glycero-beta-D-manno-heptose 7-phosphate from sedoheptulose 7-phosphate
Step 1 of 1: D-sedoheptulose-7-phosphate isomerase (EC 5.3.1.28). Genes: gmhA (Metig_0254, F6BAC0)
  2 D-sedoheptulose 7-phosphate = D-glycero-alpha-D-manno-heptose 7-phosphate + D-glycero-beta-D-manno-heptose 7-phosphate [RHEA:27489]
